PlantSEED subsystem: Thiamin biosynthesis

Organism: Brachypodium distachyon. PlantSEED functional roles with their genes and reactions; genes were assigned by protein similarity to curated Arabidopsis enzymes.

Hydroxymethylpyrimidine kinase (EC 2.7.1.49)
  genes: Bradi4g40670.1
  ATP + Toxopyrimidine <=> ADP + H+ + 4-Amino-5-phosphomethyl-2-methylpyrimidine
Hydroxyethylthiazole kinase (EC 2.7.1.50)
  genes: Bradi2g12820.1
  ATP + 4-Methyl-5--2-hydroxyethyl-thiazole <=> ADP + H+ + 4-Methyl-5--2-phosphoethyl-thiazole
Thiamin-phosphate pyrophosphorylase (EC 2.5.1.3)
  genes: Bradi4g40670.1
  H+ + 4-Methyl-5--2-phosphoethyl-thiazole + 4-Amino-2-methyl-5-diphosphomethylpyrimidine <=> PPi + Thiamine phosphate
  ADP + 4-Amino-2-methyl-5-diphosphomethylpyrimidine => ATP + 4-Amino-5-phosphomethyl-2-methylpyrimidine
Thiamin pyrophosphokinase (EC 2.7.6.2)
  genes: Bradi2g12740.1, Bradi2g59740.1, Bradi2g27700.1
  ATP + Thiamin <=> AMP + TPP
Hydroxymethylpyrimidine phosphate kinase ThiD (EC 2.7.4.7)
  genes: Bradi4g40670.1
  ADP + 4-Amino-2-methyl-5-diphosphomethylpyrimidine => ATP + 4-Amino-5-phosphomethyl-2-methylpyrimidine
Hydroxymethylpyrimidine phosphate synthase ThiC (EC 4.1.99.17)
  genes: Bradi1g12550.2
  S-Adenosyl-L-methionine + AIR => Formate + L-Methionine + 2 H+ + CO + 4-Amino-5-phosphomethyl-2-methylpyrimidine + 5'-Deoxyadenosine
Thiazole biosynthetic enzyme Thi4
  genes: Bradi1g25860.1
  H2O + 2-carboxylate-4-methyl-5-beta-(ethyl adenosine 5-diphosphate) thiazole => CO2 + AMP + H+ + 4-Methyl-5--2-phosphoethyl-thiazole
  NAD + Glycine + L-Cysteine => 3 H2O + L-Alanine + Nicotinamide + 2-carboxylate-4-methyl-5-beta-(ethyl adenosine 5-diphosphate) thiazole

Class: Cofactors

MetaCyc pathways covered: 4-amino-2-methyl-5-diphosphomethylpyrimidine biosynthesis; thiamine diphosphate biosynthesis IV (eukaryotes); thiazole biosynthesis III (eukaryotes); hydroxymethylpyrimidine salvage